Pyridoxal 5'-phosphate salvage in Pseudonocardia endophytica

Class: Cofactor metabolism. Proteins placed by automatic annotation (unreviewed entries).

Sub-pathway: pyridoxal 5'-phosphate from pyridoxine 5'-phosphate
Step 1 of 1: pyridoxal 5'-phosphate synthase (EC 1.4.3.5). Genes: pdxH (EV378_2773, A0A4R1HX41)
  pyridoxine 5'-phosphate + O2 = pyridoxal 5'-phosphate + H2O2 [RHEA:15149]
  pyridoxamine 5'-phosphate + O2 + H2O = pyridoxal 5'-phosphate + H2O2 + NH4(+) [RHEA:15817]
